Tetrahydrofolate interconversion in Sulfurivirga caldicuralii

Class: One-carbon metabolism. Proteins placed by automatic annotation (unreviewed entries).

Member: glycine hydroxymethyltransferase (EC 2.1.2.1). Genes: glyA (SAMN05443662_0549, A0A1N6E291)
  (6R)-5,10-methylene-5,6,7,8-tetrahydrofolate + glycine + H2O = (6S)-5,6,7,8-tetrahydrofolate + L-serine [RHEA:15481]
Member: methylenetetrahydrofolate reductase (NADH) (EC 1.5.1.54); methylenetetrahydrofolate reductase [NAD(P)H] (EC 1.5.1.20). Genes: SAMN05443662_0401 (A0A1N6DTL8)
  (6S)-5-methyl-5,6,7,8-tetrahydrofolate + NAD(+) = (6R)-5,10-methylene-5,6,7,8-tetrahydrofolate + NADH + H(+) [RHEA:19821]
Member: methenyltetrahydrofolate cyclohydrolase (EC 3.5.4.9); methylenetetrahydrofolate dehydrogenase (NADP(+)) (EC 1.5.1.5). Genes: folD (SAMN05443662_0820, A0A1N6EXS2)
  (6R)-5,10-methenyltetrahydrofolate + H2O = (6R)-10-formyltetrahydrofolate + H(+) [RHEA:23700]
  (6R)-5,10-methylene-5,6,7,8-tetrahydrofolate + NADP(+) = (6R)-5,10-methenyltetrahydrofolate + NADPH [RHEA:22812]
